L-methionine biosynthesis via de novo pathway in Sphingomonas adhaesiva

Class: Amino-acid biosynthesis. Proteins placed by automatic annotation (unreviewed entries).

Sub-pathway: L-homocysteine from O-succinyl-L-homoserine
Step 1 of 1. Genes: metZ (COA07_06280, A0A2A4IAE5)
  O-succinyl-L-homoserine + hydrogen sulfide = L-homocysteine + succinate [RHEA:27826]

Sub-pathway: L-homoserine from L-aspartate
Step 1 of 3: aspartate kinase (EC 2.7.2.4). Genes: COA07_11420 (A0A2A4I6W4)
  L-aspartate + ATP = 4-phospho-L-aspartate + ADP [RHEA:23776]
Step 2 of 3: aspartate-semialdehyde dehydrogenase (EC 1.2.1.11). Genes: asd (COA07_02965, A0A2A4IBN2)
  L-aspartate 4-semialdehyde + phosphate + NADP(+) = 4-phospho-L-aspartate + NADPH + H(+) [RHEA:24284]

Sub-pathway: L-methionine from L-homocysteine (MetH route)
Step 1 of 1: methionine synthase (EC 2.1.1.13). Genes: metH (COA07_06575, A0A2A4I893)
  (6S)-5-methyl-5,6,7,8-tetrahydrofolate + L-homocysteine = (6S)-5,6,7,8-tetrahydrofolate + L-methionine [RHEA:11172]

Sub-pathway: O-acetyl-L-homoserine from L-homoserine
Step 1 of 1: homoserine O-acetyltransferase (EC 2.3.1.31). Genes: metXA (COA07_12590, A0A2A4I7J0)
  L-homoserine + acetyl-CoA = O-acetyl-L-homoserine + CoA [RHEA:13701]

Not placed at a step:
Other members. Genes: COA07_10205 (A0A2A4I8P4)
